Organism: Paenibacillus piri. Proteins placed by automatic annotation (unreviewed entries).

Other members. Genes: E1757_35030 (A0A4R5K5Z9)

Pathway: nitrate reduction (assimilation) (nitrogen metabolism) in Paenibacillus piri.
